# Rbfox2
Organism: Mus musculus (translated from human by orthology)
Identifier: Q8BP71
Protein name: RNA binding protein fox-1 homolog 2

Regulation collected from pathway and interaction resources:
1. Ikbkb activates Rbfox2 [SIGNOR; PMID 20686657]
2. Mapk1 (Mitogen-activated protein kinase 1) acts on Rbfox2 [SIGNOR, iPTMnet; PMID 22028470]
3. Signalling regulators without a cited paper, each activates Rbfox2: Cdk5 [Wang]
4. Signalling regulators without a cited paper, each inhibits Rbfox2: Hey1 [Wang]
5. Ar (Androgen receptor) regulates transcription of Rbfox2 [HTRIdb; PMID 20610535]
6. E2f4 (Transcription factor E2F4) regulates transcription of Rbfox2 [HTRIdb; PMID 17531812]
7. Phosphorylation at Thr8 by Mapk1 [SIGNOR; PMID 22028470]
8. Phosphorylation at Thr65 by Mapk1 [PhosphoSite, SIGNOR; PMID 22028470]
9. Binding partners, no direction known: Atn1 [HPRD, SPIKE; PMID 16713569]; Atxn1 [HPRD, HuRI, IntAct, Lit-BM-17, SPIKE; PMID 16713569, 23275563, 25416956]; Boll [HuRI, IntAct; PMID 25416956, 31515488]; Dazap2 [HINT, HPRD, HuRI, IntAct, SPIKE; PMID 33961781, 16189514, 25416956, 32296183, 16713569]; Dmrtb1 [HINT, HPRD, SPIKE; PMID 30217970, 34133714, 16189514, 16713569]; Esr2 [HPRD, SPIKE; PMID 11875103]; Hnrnpf [HuRI, IntAct; PMID 22365833, 25416956]; Pcbp1 [HINT, HuRI; PMID 30217970]; Qki [HINT, HPRD, IntAct, Lit-BM-17, SPIKE; PMID 30217970, 33961781, 34133714, 16713569, 22365833, 26186194]; Rbfox1 [Lit-BM-17, SPIKE; PMID 16713569]; Rbpms [HINT, HPRD, HuRI, SPIKE; PMID 30217970, 33961781, 34133714, 16189514, 16713569]; Rbpms2 [HINT, HuRI, IntAct; PMID 33961781, 32296183]; Rere [HPRD, SPIKE; PMID 16713569]; Rhox6 [HPRD, HuRI, SPIKE; PMID 16189514]; Rhox9 [HPRD, HuRI, SPIKE; PMID 16189514]; Tollip [SPIKE; PMID 20936779]